Phosphatidylinositol phosphate biosynthesis in Irena cyanogastra

Class: Phospholipid metabolism. Proteins placed by automatic annotation (unreviewed entries).

Member: phosphatidylinositol-4,5-bisphosphate 3-kinase (EC 2.7.1.153); phosphatidylinositol 3-kinase (EC 2.7.1.137). Genes: Pik3cd (IRECYA_R04885, A0A7K9QNX4)
  a 1,2-diacyl-sn-glycero-3-phospho-(1D-myo-inositol-4,5-bisphosphate) + ATP = a 1,2-diacyl-sn-glycero-3-phospho-(1D-myo-inositol-3,4,5-trisphosphate) + ADP + H(+) [RHEA:21292]
  a 1,2-diacyl-sn-glycero-3-phospho-(1D-myo-inositol) + ATP = a 1,2-diacyl-sn-glycero-3-phospho-(1D-myo-inositol-3-phosphate) + ADP + H(+) [RHEA:12709]
  1-octadecanoyl-2-(5Z,8Z,11Z,14Z)-eicosatetraenoyl-sn-glycero-3-phospho-1D-myo-inositol 4,5-bisphosphate + ATP = 1-octadecanoyl-2-(5Z,8Z,11Z,14Z-eicosatetraenoyl)-sn-glycero-3-phospho-(1D-myo-inositol 3,4,5-triphosphate) + ADP + H(+) [RHEA:43396]
Member: phosphatidylinositol-4,5-bisphosphate 3-kinase (EC 2.7.1.153); non-specific serine/threonine protein kinase (EC 2.7.11.1); phosphatidylinositol 3-kinase (EC 2.7.1.137); phosphatidylinositol-4-phosphate 3-kinase (EC 2.7.1.154). Genes: Pik3cg (IRECYA_R00918, A0A7K9Q680)
  a 1,2-diacyl-sn-glycero-3-phospho-(1D-myo-inositol-4,5-bisphosphate) + ATP = a 1,2-diacyl-sn-glycero-3-phospho-(1D-myo-inositol-3,4,5-trisphosphate) + ADP + H(+) [RHEA:21292]
  L-seryl-[protein] + ATP = O-phospho-L-seryl-[protein] + ADP + H(+) [RHEA:17989]
  a 1,2-diacyl-sn-glycero-3-phospho-(1D-myo-inositol) + ATP = a 1,2-diacyl-sn-glycero-3-phospho-(1D-myo-inositol-3-phosphate) + ADP + H(+) [RHEA:12709]
  a 1,2-diacyl-sn-glycero-3-phospho-(1D-myo-inositol 4-phosphate) + ATP = a 1,2-diacyl-sn-glycero-3-phospho-(1D-myo-inositol-3,4-bisphosphate) + ADP + H(+) [RHEA:18373]
